AMP biosynthesis via de novo pathway in Acidaminococcus fermentans DSM 20731

Class: Purine metabolism. Proteins placed by automatic annotation (unreviewed entries).

Sub-pathway: AMP from IMP
Step 1 of 2: adenylosuccinate synthase (EC 6.3.4.4). Genes: purA (Acfer_0046, D2RN29)
  IMP + L-aspartate + GTP = N(6)-(1,2-dicarboxyethyl)-AMP + GDP + phosphate + 2 H(+) [RHEA:15753]
Step 2 of 2: adenylosuccinate lyase (EC 4.3.2.2). Genes: Acfer_0045 (D2RN28)
  N(6)-(1,2-dicarboxyethyl)-AMP = fumarate + AMP [RHEA:16853]
  (2S)-2-[5-amino-1-(5-phospho-beta-D-ribosyl)imidazole-4-carboxamido]succinate = 5-amino-1-(5-phospho-beta-D-ribosyl)imidazole-4-carboxamide + fumarate [RHEA:23920]
